Pathway: Valine, leucine and isoleucine biosynthesis - Marinomonas primoryensis
KEGG pathway mpri00290
Organism: Marinomonas primoryensis (Prokaryotes > Bacteria > other Gammaproteobacteria > Marinomonas)
Derived from the reference map by orthology, which does not show that the pathway is active here.
Class: Metabolism > Amino acid metabolism

Valine/isoleucine biosynthesis, pyruvate => valine / 2-oxobutanoate => isoleucine (module M00019, complete in this genome):
(1) Pyruvate => (S)-2-Acetolactate. (S)-2-Acetolactate + CO2 <=> 2 Pyruvate (R00226, EC 2.2.1.6). Catalysed by acetolactate synthase I/II/III large subunit: MP3633_2725; acetolactate synthase I/III small subunit: MP3633_2724.
(2) (S)-2-Acetolactate <=> 3-Hydroxy-3-methyl-2-oxobutanoic acid (R05071, EC 1.1.1.86). Catalysed by ketol-acid reductoisomerase: MP3633_0526.
(3) 3-Hydroxy-3-methyl-2-oxobutanoic acid <=> (R)-2,3-Dihydroxy-3-methylbutanoate. (R)-2,3-Dihydroxy-3-methylbutanoate + NADP+ <=> 3-Hydroxy-3-methyl-2-oxobutanoic acid + NADPH + H+ (R04440, EC 1.1.1.86). Catalysed by ketol-acid reductoisomerase: MP3633_0526.
Alternative to steps 2-3: (S)-2-Acetolactate => (R)-2,3-Dihydroxy-3-methylbutanoate. (R)-2,3-Dihydroxy-3-methylbutanoate + NADP+ <=> (S)-2-Acetolactate + NADPH + H+ (R04439, EC 1.1.1.86). Catalysed by ketol-acid reductoisomerase: MP3633_0526.
(4) (R)-2,3-Dihydroxy-3-methylbutanoate => 3-Methyl-2-oxobutanoic acid. (R)-2,3-Dihydroxy-3-methylbutanoate <=> 3-Methyl-2-oxobutanoic acid + H2O (R04441, EC 4.2.1.9). Catalysed by dihydroxy-acid dehydratase: MP3633_3007.
(5) 3-Methyl-2-oxobutanoic acid => L-Valine. L-Valine + 2-Oxoglutarate <=> 3-Methyl-2-oxobutanoic acid + L-Glutamate (R01214, EC 2.6.1.42). Catalysed by branched-chain amino acid aminotransferase: MP3633_2488.
(6) New starting compound: 2-Oxobutanoate => (S)-2-Aceto-2-hydroxybutanoate. Pyruvate + 2-Oxobutanoate <=> (S)-2-Aceto-2-hydroxybutanoate + CO2 (R08648, EC 2.2.1.6). Catalysed by acetolactate synthase I/II/III large subunit: MP3633_2725; acetolactate synthase I/III small subunit: MP3633_2724.
(7) (S)-2-Aceto-2-hydroxybutanoate <=> (R)-3-Hydroxy-3-methyl-2-oxopentanoate (R05069, EC 1.1.1.86). Catalysed by ketol-acid reductoisomerase: MP3633_0526.
(8) (R)-3-Hydroxy-3-methyl-2-oxopentanoate <=> (R)-2,3-Dihydroxy-3-methylpentanoate. (R)-2,3-Dihydroxy-3-methylpentanoate + NADP+ <=> (R)-3-Hydroxy-3-methyl-2-oxopentanoate + NADPH + H+ (R05068, EC 1.1.1.86). Catalysed by ketol-acid reductoisomerase: MP3633_0526.
(9) (R)-2,3-Dihydroxy-3-methylpentanoate => (S)-3-Methyl-2-oxopentanoic acid. (R)-2,3-Dihydroxy-3-methylpentanoate <=> (S)-3-Methyl-2-oxopentanoic acid + H2O (R05070, EC 4.2.1.9). Catalysed by dihydroxy-acid dehydratase: MP3633_3007.
(10) (S)-3-Methyl-2-oxopentanoic acid => L-Isoleucine. L-Isoleucine + 2-Oxoglutarate <=> (S)-3-Methyl-2-oxopentanoic acid + L-Glutamate (R02199, EC 2.6.1.42). Catalysed by branched-chain amino acid aminotransferase: MP3633_2488.

Leucine biosynthesis, 2-oxoisovalerate => 2-oxoisocaproate (module M00432, complete in this genome):
(1) 3-Methyl-2-oxobutanoic acid + Acetyl-CoA => alpha-Isopropylmalate. alpha-Isopropylmalate + CoA <=> Acetyl-CoA + 3-Methyl-2-oxobutanoic acid + H2O (R01213, EC 2.3.3.13). Catalysed by 2-isopropylmalate synthase: leuA (MP3633_2169).
(2) alpha-Isopropylmalate <=> (2R,3S)-3-Isopropylmalate. alpha-Isopropylmalate <=> 2-Isopropylmaleate + H2O (R03968, EC 4.2.1.33). Catalysed by 3-isopropylmalate/(R)-2-methylmalate dehydratase large subunit: leuC (MP3633_1868); 3-isopropylmalate/(R)-2-methylmalate dehydratase small subunit: leuD (MP3633_1869). Then: (2R,3S)-3-Isopropylmalate <=> 2-Isopropylmaleate + H2O (R04001, EC 4.2.1.33). Catalysed by 3-isopropylmalate/(R)-2-methylmalate dehydratase large subunit: leuC; 3-isopropylmalate/(R)-2-methylmalate dehydratase small subunit: leuD.
(3) (2R,3S)-3-Isopropylmalate => 4-Methyl-2-oxopentanoate. (2R,3S)-3-Isopropylmalate + NAD+ <=> (2S)-2-Isopropyl-3-oxosuccinate + NADH + H+ (R04426, EC 1.1.1.85). Catalysed by 3-isopropylmalate dehydrogenase: leuB (MP3633_1870). Then: 4-Methyl-2-oxopentanoate + CO2 <=> (2S)-2-Isopropyl-3-oxosuccinate (R01652). Non-enzymatic.

Isoleucine biosynthesis, pyruvate => 2-oxobutanoate (module M00535, partly present):
(1) Pyruvate => (R)-2-Methylmalate. Reaction R07399. No gene is listed for this step.
(2) (R)-2-Methylmalate => 2-Methylmaleate. (R)-2-Methylmalate <=> 2-Methylmaleate + H2O (R03896, EC 4.2.1.35). Catalysed by 3-isopropylmalate/(R)-2-methylmalate dehydratase large subunit: leuC; 3-isopropylmalate/(R)-2-methylmalate dehydratase small subunit: leuD.
(3) 2-Methylmaleate => D-erythro-3-Methylmalate. 2-Methylmaleate + H2O <=> D-erythro-3-Methylmalate (R03898, EC 4.2.1.35). Catalysed by 3-isopropylmalate/(R)-2-methylmalate dehydratase large subunit: leuC; 3-isopropylmalate/(R)-2-methylmalate dehydratase small subunit: leuD.
(4) D-erythro-3-Methylmalate => 2-Oxobutanoate. 2-Oxobutanoate + CO2 + NADH + H+ <=> D-erythro-3-Methylmalate + NAD+ (R00994, EC 1.1.1.85). Catalysed by 3-isopropylmalate dehydrogenase: leuB.

Further reactions:
L-Threonine => 2-Oxobutanoate. L-Threonine <=> 2-Oxobutanoate + Ammonia (R00996, EC 4.3.1.19). Catalysed by threonine dehydratase: MP3633_3535.
3-Methyl-2-oxobutanoic acid <=> L-Valine. L-Valine + Pyruvate <=> 3-Methyl-2-oxobutanoic acid + L-Alanine (R01215, EC 2.6.1.66). Catalysed by alanine-synthesizing transaminase: MP3633_2046.
L-Leucine <=> 4-Methyl-2-oxopentanoate. L-Leucine + 2-Oxoglutarate <=> 4-Methyl-2-oxopentanoate + L-Glutamate (R01090, EC 2.6.1.42). Catalysed by branched-chain amino acid aminotransferase: MP3633_2488.

Compounds on the reference map, across all species:
Pyruvate; Acetyl-CoA; 2-Oxobutanoate; L-Leucine; 3-Methyl-2-oxobutanoic acid; L-Valine; L-Threonine; 4-Methyl-2-oxopentanoate; L-Isoleucine; (S)-3-Methyl-2-oxopentanoic acid; 2-Methylmaleate; alpha-Isopropylmalate; (R)-2-Methylmalate; 2-Isopropylmaleate; 3-Hydroxy-3-methyl-2-oxobutanoic acid; (2S)-2-Isopropyl-3-oxosuccinate; (R)-2,3-Dihydroxy-3-methylbutanoate; (2R,3S)-3-Isopropylmalate; (S)-2-Aceto-2-hydroxybutanoate; (R)-2,3-Dihydroxy-3-methylpentanoate; (S)-2-Acetolactate; D-erythro-3-Methylmalate; (R)-3-Hydroxy-3-methyl-2-oxopentanoate

Modules complete in this genome:
Valine/isoleucine biosynthesis, pyruvate => valine / 2-oxobutanoate => isoleucine (M00019)
Isoleucine biosynthesis, threonine => 2-oxobutanoate => isoleucine (M00570)
Leucine biosynthesis, 2-oxoisovalerate => 2-oxoisocaproate (M00432)

Related pathways:
Glycine, serine and threonine metabolism; Valine, leucine and isoleucine degradation; Pyruvate metabolism
